Organism: Quercus lobata
Source: MapMan bin assignment (PLAZA 5.0)

Cytoplasm-localized complex (11):
- ABI2 (Protein phosphatase 2C family protein)
- LOC115957587 (abscisic acid receptor PYL4-like)
- LOC115969244 (protein phosphatase 2C 77-like)
- LOC115970787 (abscisic acid receptor PYR1-like)
- LOC115977933 (abscisic acid receptor PYL2)
- LOC115986709 (abscisic acid receptor PYL9-like)
- LOC115989416 (protein phosphatase 2C 16-like)
- LOC115990028 (abscisic acid receptor PYL2-like)
- LOC115993120 (abscisic acid receptor PYL12-like)
- PYL4 (PYR1-like 4)
- RCAR3 (regulatory components of ABA receptor 3)

Recruitment factor (5):
LOC115975945, LOC115981980, QL02p057691, QL10p028920, QL10p029409

Regulatory phosphatase positive regulator (1):
- LOC115982420 (FAF-like protein (DUF3049))

Plasma membrane-localized (1):
LOC115960012

MapMan bin: Phytohormone action > abscisic acid > perception and signalling > receptor activities
Identifier: 11.1.2.1
Parent bin: Phytohormone action > abscisic acid > perception and signalling
Child terms with annotated genes: Phytohormone action > abscisic acid > perception and signalling > receptor activities > cytoplasm-localized receptor complex (11); Phytohormone action > abscisic acid > perception and signalling > receptor activities > recruitment factor (CAR) (5); Phytohormone action > abscisic acid > perception and signalling > receptor activities > regulatory phosphatase positive regulator (EAR1) (1); Phytohormone action > abscisic acid > perception and signalling > receptor activities > plasma membrane-localized receptor (GTG) (1)
